One subsystem of ecModel_batch (Yeast-Species-GEMs, ec_Lachancea_fermentati_GEM), a genome-scale metabolic model of Lachancea fermentati: 769 reactions and 264 genes (part 5 of 5).

630. PC phospholipase D (1-16:0, 2-16:1), cell envelope (No1)
   phosphatidylcholine (1-16:0, 2-16:1) [cell envelope] + H2O [cell envelope] + 0.00029869 prot_A0A1G4M8R1 [cytoplasm] => choline [cell envelope] + H+ [cell envelope] + phosphatidate (1-16:0, 2-16:1) [cell envelope]
   Genes: SPO14

631. PC phospholipase D (1-16:1, 2-16:1), cell envelope (No1)
   H2O [cell envelope] + phosphatidylcholine (1-16:1, 2-16:1) [cell envelope] + 0.00029869 prot_A0A1G4M8R1 [cytoplasm] => choline [cell envelope] + H+ [cell envelope] + phosphatidate (1-16:1, 2-16:1) [cell envelope]
   Genes: SPO14

632. PC phospholipase D (1-18:0, 2-16:1), cell envelope (No1)
   H2O [cell envelope] + phosphatidylcholine (1-18:0, 2-16:1) [cell envelope] + 0.00029869 prot_A0A1G4M8R1 [cytoplasm] => choline [cell envelope] + H+ [cell envelope] + phosphatidate (1-18:0, 2-16:1) [cell envelope]
   Genes: SPO14

633. PC phospholipase D (1-18:1, 2-16:1), cell envelope (No1)
   H2O [cell envelope] + phosphatidylcholine (1-18:1, 2-16:1) [cell envelope] + 0.00029869 prot_A0A1G4M8R1 [cytoplasm] => choline [cell envelope] + H+ [cell envelope] + phosphatidate (1-18:1, 2-16:1) [cell envelope]
   Genes: SPO14

634. PC phospholipase D (1-16:0, 2-18:1), cell envelope (No1)
   H2O [cell envelope] + phosphatidylcholine (1-16:0, 2-18:1) [cell envelope] + 0.00029869 prot_A0A1G4M8R1 [cytoplasm] => choline [cell envelope] + H+ [cell envelope] + phosphatidate (1-16:0, 2-18:1) [cell envelope]
   Genes: SPO14

635. PC phospholipase D (1-16:1, 2-18:1), cell envelope (No1)
   H2O [cell envelope] + phosphatidylcholine (1-16:1, 2-18:1) [cell envelope] + 0.00029869 prot_A0A1G4M8R1 [cytoplasm] => choline [cell envelope] + H+ [cell envelope] + phosphatidate (1-16:1, 2-18:1) [cell envelope]
   Genes: SPO14

636. PC phospholipase D (1-18:0, 2-18:1), cell envelope (No1)
   H2O [cell envelope] + phosphatidylcholine (1-18:0, 2-18:1) [cell envelope] + 0.00029869 prot_A0A1G4M8R1 [cytoplasm] => choline [cell envelope] + H+ [cell envelope] + phosphatidate (1-18:0, 2-18:1) [cell envelope]
   Genes: SPO14

637. PC phospholipase D (1-18:1, 2-18:1), cell envelope (No1)
   H2O [cell envelope] + phosphatidylcholine (1-18:1, 2-18:1) [cell envelope] + 0.00029869 prot_A0A1G4M8R1 [cytoplasm] => choline [cell envelope] + H+ [cell envelope] + phosphatidate (1-18:1, 2-18:1) [cell envelope]
   Genes: SPO14

638. raffinose invertase (No1)
   raffinose [extracellular] + 8.6806e-06 prot_A0A1G4MBH4 [cytoplasm] => D-fructose [extracellular] + melibiose [extracellular]
   Genes: HIS6

639. UDPglucose 4-epimerase, EC 5.1.3.2, 5.1.3.3
   UDP-D-glucose => UDP-D-galactose  (cytoplasm)
   Genes: GAL10

640. UDPglucose 4-epimerase (reversible), EC 5.1.3.2, 5.1.3.3
   UDP-D-galactose => UDP-D-glucose  (cytoplasm)
   Genes: GAL10

641. trans-2-enoyl-CoA reductase (n-C14:0CoA), EC 1.3.1.93
   H+ + NADPH + trans-tetradec-2-enoyl-CoA => myristoyl-CoA + NADP(+)  (endoplasmic reticulum membrane)
   Genes: TSC13

642. trans-2-enoyl-CoA reductase (n-C16:0CoA), EC 1.3.1.93
   H+ + NADPH + trans-hexadec-2-enoyl-CoA => palmitoyl-CoA + NADP(+)  (endoplasmic reticulum membrane)
   Genes: TSC13

643. glycerol-3-phosphate acyltransferase (16:0), ER membrane, EC 2.3.1.15, 2.3.1.42
   palmitoyl-CoA + glycerol 3-phosphate => CoA + 1-acyl-sn-glycerol 3-phosphate (16:0)  (endoplasmic reticulum membrane)
   Genes: SCT1 or GPT2

644. 1-acyl-sn-glycerol-3-phosphate acyltransferase (1-16:0, 2-16:1), ER membrane, EC 2.3.1.23, 2.3.1.51
   palmitoleoyl-CoA(4-) + 1-acyl-sn-glycerol 3-phosphate (16:0) => CoA + phosphatidate (1-16:0, 2-16:1)  (endoplasmic reticulum membrane)
   Genes: ALE1

645. 1-acyl-sn-glycerol-3-phosphate acyltransferase (1-16:0, 2-18:1), ER membrane (arm)
   oleoyl-CoA + 1-acyl-sn-glycerol 3-phosphate (16:0) => pmet_r_2333  (endoplasmic reticulum membrane)
   Genes: SLC1 or ALE1

646. 1-acyl-sn-glycerol-3-phosphate acyltransferase (1-16:0, 2-18:1), ER membrane (No1)
   pmet_r_2333 [endoplasmic reticulum membrane] + 0.0037037 prot_A0A1G4MD39 [cytoplasm] => CoA [endoplasmic reticulum membrane] + phosphatidate (1-16:0, 2-18:1) [endoplasmic reticulum membrane]
   Genes: SLC1

647. 1-acyl-sn-glycerol-3-phosphate acyltransferase (1-16:0, 2-18:1), ER membrane (No2)
   pmet_r_2333 [endoplasmic reticulum membrane] + 0.0037037 prot_A0A1G4MA38 [cytoplasm] => CoA [endoplasmic reticulum membrane] + phosphatidate (1-16:0, 2-18:1) [endoplasmic reticulum membrane]
   Genes: ALE1

648. dihydroxyacetone phosphate acyltransferase (16:0), ER membrane, EC 2.3.1.15, 2.3.1.42
   palmitoyl-CoA + dihydroxyacetone phosphate => CoA + acylglycerone phosphate (16:0)  (endoplasmic reticulum membrane)
   Genes: SCT1 or GPT2

649. elongase II (3-oxooctadecanoyl-CoA) (No1)
   malonyl-CoA [endoplasmic reticulum membrane] + H+ [endoplasmic reticulum membrane] + palmitoyl-CoA [endoplasmic reticulum membrane] + 0.00010288 prot_A0A1G4MHC4 [cytoplasm] => CO2 [endoplasmic reticulum membrane] + CoA [endoplasmic reticulum membrane] + 3-oxooctadecanoyl-CoA [endoplasmic reticulum membrane]
   Genes: ELO2

650. trans-2-enoyl-CoA reductase (n-C18:0CoA), EC 1.3.1.93
   H+ + NADPH + trans-octadec-2-enoyl-CoA => stearoyl-CoA + NADP(+)  (endoplasmic reticulum membrane)
   Genes: TSC13

651. glycerol-3-phosphate acyltransferase (18:0), ER membrane, EC 2.3.1.15, 2.3.1.42
   stearoyl-CoA + glycerol 3-phosphate => CoA + 1-acyl-sn-glycerol 3-phosphate (18:0)  (endoplasmic reticulum membrane)
   Genes: GPT2

652. 1-acyl-sn-glycerol-3-phosphate acyltransferase (1-18:0, 2-16:1), ER membrane, EC 2.3.1.23, 2.3.1.51
   palmitoleoyl-CoA(4-) + 1-acyl-sn-glycerol 3-phosphate (18:0) => CoA + phosphatidate (1-18:0, 2-16:1)  (endoplasmic reticulum membrane)
   Genes: ALE1

653. 1-acyl-sn-glycerol-3-phosphate acyltransferase (1-18:0, 2-18:1), ER membrane (arm)
   oleoyl-CoA + 1-acyl-sn-glycerol 3-phosphate (18:0) => pmet_r_2337  (endoplasmic reticulum membrane)
   Genes: SLC1 or ALE1

654. 1-acyl-sn-glycerol-3-phosphate acyltransferase (1-18:0, 2-18:1), ER membrane (No1)
   0.0037037 prot_A0A1G4MD39 [cytoplasm] + pmet_r_2337 [endoplasmic reticulum membrane] => CoA [endoplasmic reticulum membrane] + phosphatidate (1-18:0, 2-18:1) [endoplasmic reticulum membrane]
   Genes: SLC1

655. 1-acyl-sn-glycerol-3-phosphate acyltransferase (1-18:0, 2-18:1), ER membrane (No2)
   0.0037037 prot_A0A1G4MA38 [cytoplasm] + pmet_r_2337 [endoplasmic reticulum membrane] => CoA [endoplasmic reticulum membrane] + phosphatidate (1-18:0, 2-18:1) [endoplasmic reticulum membrane]
   Genes: ALE1

656. dihydroxyacetone phosphate acyltransferase (18:0), ER membrane, EC 2.3.1.15, 2.3.1.42
   stearoyl-CoA + dihydroxyacetone phosphate => CoA + acylglycerone phosphate (18:0)  (endoplasmic reticulum membrane)
   Genes: GPT2

657. elongase II or III (3-oxoicosanoyl-CoA) (arm)
   malonyl-CoA + H+ + stearoyl-CoA => pmet_r_2157  (endoplasmic reticulum membrane)
   Genes: ELO2 or ELO3

658. elongase II or III (3-oxoicosanoyl-CoA) (No1)
   0.00010288 prot_A0A1G4MHC4 [cytoplasm] + pmet_r_2157 [endoplasmic reticulum membrane] => CO2 [endoplasmic reticulum membrane] + CoA [endoplasmic reticulum membrane] + 3-oxoicosanoyl-CoA [endoplasmic reticulum membrane]
   Genes: ELO2

659. elongase II or III (3-oxoicosanoyl-CoA) (No2)
   pmet_r_2157 [endoplasmic reticulum membrane] + 0.00010288 prot_A0A1G4MDB4 [cytoplasm] => CO2 [endoplasmic reticulum membrane] + CoA [endoplasmic reticulum membrane] + 3-oxoicosanoyl-CoA [endoplasmic reticulum membrane]
   Genes: ELO3

660. trans-2-enoyl-CoA reductase (n-C20:0CoA), EC 1.3.1.93
   H+ + NADPH + trans-icos-2-enoyl-CoA => icosanoyl-CoA + NADP(+)  (endoplasmic reticulum membrane)
   Genes: TSC13

661. elongase II or III (3-oxodocosanoyl-CoA) (arm)
   malonyl-CoA + H+ + icosanoyl-CoA => pmet_r_2158  (endoplasmic reticulum membrane)
   Genes: ELO2 or ELO3

662. elongase II or III (3-oxodocosanoyl-CoA) (No1)
   0.00010288 prot_A0A1G4MHC4 [cytoplasm] + pmet_r_2158 [endoplasmic reticulum membrane] => CO2 [endoplasmic reticulum membrane] + CoA [endoplasmic reticulum membrane] + 3-oxodocosanoyl-CoA [endoplasmic reticulum membrane]
   Genes: ELO2

663. elongase II or III (3-oxodocosanoyl-CoA) (No2)
   0.00010288 prot_A0A1G4MDB4 [cytoplasm] + pmet_r_2158 [endoplasmic reticulum membrane] => CO2 [endoplasmic reticulum membrane] + CoA [endoplasmic reticulum membrane] + 3-oxodocosanoyl-CoA [endoplasmic reticulum membrane]
   Genes: ELO3

664. trans-2-enoyl-CoA reductase (n-C22:0CoA), EC 1.3.1.93
   H+ + NADPH + trans-docos-2-enoyl-CoA => docosanoyl-CoA + NADP(+)  (endoplasmic reticulum membrane)
   Genes: TSC13

665. elongase II or III (3-oxotetracosanoyl-CoA) (arm)
   malonyl-CoA + H+ + docosanoyl-CoA => pmet_r_2159  (endoplasmic reticulum membrane)
   Genes: ELO2 or ELO3

666. elongase II or III (3-oxotetracosanoyl-CoA) (No1)
   0.00010288 prot_A0A1G4MHC4 [cytoplasm] + pmet_r_2159 [endoplasmic reticulum membrane] => CO2 [endoplasmic reticulum membrane] + CoA [endoplasmic reticulum membrane] + 3-oxotetracosanoyl-CoA [endoplasmic reticulum membrane]
   Genes: ELO2

667. elongase II or III (3-oxotetracosanoyl-CoA) (No2)
   0.00010288 prot_A0A1G4MDB4 [cytoplasm] + pmet_r_2159 [endoplasmic reticulum membrane] => CO2 [endoplasmic reticulum membrane] + CoA [endoplasmic reticulum membrane] + 3-oxotetracosanoyl-CoA [endoplasmic reticulum membrane]
   Genes: ELO3

668. trans-2-enoyl-CoA reductase (n-C24:0CoA), EC 1.3.1.93
   H+ + NADPH + trans-tetracos-2-enoyl-CoA => tetracosanoyl-CoA + NADP(+)  (endoplasmic reticulum membrane)
   Genes: TSC13

669. elongase III (3-oxohexacosanoyl-CoA) (No1)
   malonyl-CoA [endoplasmic reticulum membrane] + H+ [endoplasmic reticulum membrane] + tetracosanoyl-CoA [endoplasmic reticulum membrane] + 0.00010288 prot_A0A1G4MDB4 [cytoplasm] => CO2 [endoplasmic reticulum membrane] + CoA [endoplasmic reticulum membrane] + 3-oxohexacosanoyl-CoA [endoplasmic reticulum membrane]
   Genes: ELO3

670. trans-2-enoyl-CoA reductase (n-C26:0CoA), EC 1.3.1.93
   H+ + NADPH + trans-hexacos-2-enoyl-CoA => NADP(+) + hexacosanoyl-CoA  (endoplasmic reticulum membrane)
   Genes: TSC13

671. cis-prenyltransferase step 01 (arm)
   farnesyl diphosphate + isopentenyl diphosphate => pmet_r_0281  (lipid particle)
   Genes: RER2 or SRT1

672. cis-prenyltransferase step 01 (No1)
   pmet_r_0281 [lipid particle] + 8.4175e-05 prot_A0A1G4MAD7 [cytoplasm] => diphosphate [lipid particle] + geranylgeranyl diphosphate [lipid particle]
   Genes: RER2

673. cis-prenyltransferase step 02 (arm)
   geranylgeranyl diphosphate + isopentenyl diphosphate => pmet_r_0282  (lipid particle)
   Genes: RER2 or SRT1

674. cis-prenyltransferase step 02 (No1)
   0.00081699 prot_A0A1G4MAD7 [cytoplasm] + pmet_r_0282 [lipid particle] => diphosphate [lipid particle] + pentaprenyl diphosphate [lipid particle]
   Genes: RER2

675. cis-prenyltransferase step 03 (arm)
   isopentenyl diphosphate + pentaprenyl diphosphate => pmet_r_0283  (lipid particle)
   Genes: RER2 or SRT1

676. cis-prenyltransferase step 03 (No1)
   0.0075075 prot_A0A1G4MAD7 [cytoplasm] + pmet_r_0283 [lipid particle] => diphosphate [lipid particle] + hexaprenyl diphosphate [lipid particle]
   Genes: RER2

677. cis-prenyltransferase step 04 (arm)
   hexaprenyl diphosphate + isopentenyl diphosphate => pmet_r_0284  (lipid particle)
   Genes: RER2 or SRT1

678. cis-prenyltransferase step 04 (No1)
   0.0075075 prot_A0A1G4MAD7 [cytoplasm] + pmet_r_0284 [lipid particle] => diphosphate [lipid particle] + heptaprenyl diphosphate [lipid particle]
   Genes: RER2

679. cis-prenyltransferase step 05 (arm)
   heptaprenyl diphosphate + isopentenyl diphosphate => pmet_r_0285  (lipid particle)
   Genes: RER2 or SRT1

680. cis-prenyltransferase step 05 (No1)
   0.0075075 prot_A0A1G4MAD7 [cytoplasm] + pmet_r_0285 [lipid particle] => diphosphate [lipid particle] + octaprenyl diphosphate [lipid particle]
   Genes: RER2

681. cis-prenyltransferase step 06 (arm)
   isopentenyl diphosphate + octaprenyl diphosphate => pmet_r_0286  (lipid particle)
   Genes: RER2 or SRT1

682. cis-prenyltransferase step 06 (No1)
   0.0075075 prot_A0A1G4MAD7 [cytoplasm] + pmet_r_0286 [lipid particle] => diphosphate [lipid particle] + nonaprenyl diphosphate [lipid particle]
   Genes: RER2

683. cis-prenyltransferase step 07 (arm)
   isopentenyl diphosphate + nonaprenyl diphosphate => pmet_r_0287  (lipid particle)
   Genes: RER2 or SRT1

684. cis-prenyltransferase step 07 (No1)
   0.0075075 prot_A0A1G4MAD7 [cytoplasm] + pmet_r_0287 [lipid particle] => decaprenyl diphosphate [lipid particle] + diphosphate [lipid particle]
   Genes: RER2

685. cis-prenyltransferase step 08 (arm)
   decaprenyl diphosphate + isopentenyl diphosphate => pmet_r_0288  (lipid particle)
   Genes: RER2 or SRT1

686. cis-prenyltransferase step 08 (No1)
   0.0075075 prot_A0A1G4MAD7 [cytoplasm] + pmet_r_0288 [lipid particle] => diphosphate [lipid particle] + undecaprenyl diphosphate [lipid particle]
   Genes: RER2

687. cis-prenyltransferase step 09 (arm)
   isopentenyl diphosphate + undecaprenyl diphosphate => pmet_r_0289  (lipid particle)
   Genes: RER2 or SRT1

688. cis-prenyltransferase step 09 (No1)
   0.0075075 prot_A0A1G4MAD7 [cytoplasm] + pmet_r_0289 [lipid particle] => diphosphate [lipid particle] + dodecaprenyl diphosphate [lipid particle]
   Genes: RER2

689. cis-prenyltransferase step 10 (arm)
   dodecaprenyl diphosphate + isopentenyl diphosphate => pmet_r_0290  (lipid particle)
   Genes: RER2 or SRT1

690. cis-prenyltransferase step 10 (No1)
   0.0075075 prot_A0A1G4MAD7 [cytoplasm] + pmet_r_0290 [lipid particle] => diphosphate [lipid particle] + tridecaprenyl diphosphate [lipid particle]
   Genes: RER2

691. cis-prenyltransferase step 11 (arm)
   isopentenyl diphosphate + tridecaprenyl diphosphate => pmet_r_0291  (lipid particle)
   Genes: RER2 or SRT1

692. cis-prenyltransferase step 11 (No1)
   0.0075075 prot_A0A1G4MAD7 [cytoplasm] + pmet_r_0291 [lipid particle] => diphosphate [lipid particle] + tetradecaprenyl diphosphate [lipid particle]
   Genes: RER2

693. cis-prenyltransferase step 12 (arm)
   isopentenyl diphosphate + tetradecaprenyl diphosphate => pmet_r_0292  (lipid particle)
   Genes: RER2 or SRT1

694. cis-prenyltransferase step 12 (No1)
   0.0075075 prot_A0A1G4MAD7 [cytoplasm] + pmet_r_0292 [lipid particle] => diphosphate [lipid particle] + pentadecaprenyl diphosphate [lipid particle]
   Genes: RER2

695. cis-prenyltransferase step 13 (arm)
   isopentenyl diphosphate + pentadecaprenyl diphosphate => pmet_r_0293  (lipid particle)
   Genes: RER2 or SRT1

696. cis-prenyltransferase step 13 (No1)
   0.0075075 prot_A0A1G4MAD7 [cytoplasm] + pmet_r_0293 [lipid particle] => diphosphate [lipid particle] + hexadecaprenyl diphosphate [lipid particle]
   Genes: RER2

697. cis-prenyltransferase step 14 (arm)
   hexadecaprenyl diphosphate + isopentenyl diphosphate => pmet_r_0294  (lipid particle)
   Genes: RER2 or SRT1

698. cis-prenyltransferase step 14 (No1)
   0.0075075 prot_A0A1G4MAD7 [cytoplasm] + pmet_r_0294 [lipid particle] => diphosphate [lipid particle] + heptadecaprenyl diphosphate [lipid particle]
   Genes: RER2

699. cis-prenyltransferase step 15 (arm)
   heptadecaprenyl diphosphate + isopentenyl diphosphate => pmet_r_0295  (lipid particle)
   Genes: RER2 or SRT1

700. cis-prenyltransferase step 15 (No1)
   0.0075075 prot_A0A1G4MAD7 [cytoplasm] + pmet_r_0295 [lipid particle] => diphosphate [lipid particle] + octadecaprenyl diphosphate [lipid particle]
   Genes: RER2

701. cis-prenyltransferase step 16 (arm)
   isopentenyl diphosphate + octadecaprenyl diphosphate => pmet_r_0296  (lipid particle)
   Genes: RER2 or SRT1

702. cis-prenyltransferase step 16 (No1)
   0.0075075 prot_A0A1G4MAD7 [cytoplasm] + pmet_r_0296 [lipid particle] => diphosphate [lipid particle] + nonadecaprenyl diphosphate [lipid particle]
   Genes: RER2

703. cis-prenyltransferase step 17 (arm)
   isopentenyl diphosphate + nonadecaprenyl diphosphate => pmet_r_0297  (lipid particle)
   Genes: RER2 or SRT1

704. cis-prenyltransferase step 17 (No1)
   0.0075075 prot_A0A1G4MAD7 [cytoplasm] + pmet_r_0297 [lipid particle] => diphosphate [lipid particle] + icosaprenyl diphosphate [lipid particle]
   Genes: RER2

705. cis-prenyltransferase step 18 (arm)
   icosaprenyl diphosphate + isopentenyl diphosphate => pmet_r_0298  (lipid particle)
   Genes: RER2 or SRT1

706. cis-prenyltransferase step 18 (No1)
   0.0075075 prot_A0A1G4MAD7 [cytoplasm] + pmet_r_0298 [lipid particle] => diphosphate [lipid particle] + henicosaprenyl diphosphate [lipid particle]
   Genes: RER2

707. cis-prenyltransferase step 19 (arm)
   henicosaprenyl diphosphate + isopentenyl diphosphate => pmet_r_0299  (lipid particle)
   Genes: RER2 or SRT1

708. cis-prenyltransferase step 19 (No1)
   0.0075075 prot_A0A1G4MAD7 [cytoplasm] + pmet_r_0299 [lipid particle] => diphosphate [lipid particle] + docosaprenyl diphosphate [lipid particle]
   Genes: RER2

709. cis-prenyltransferase step 19 (No2)
   0.0075075 prot_A0A1G4ML80 [cytoplasm] + pmet_r_0299 [lipid particle] => diphosphate [lipid particle] + docosaprenyl diphosphate [lipid particle]
   Genes: SRT1

710. cis-prenyltransferase step 18 (No2)
   0.0075075 prot_A0A1G4ML80 [cytoplasm] + pmet_r_0298 [lipid particle] => diphosphate [lipid particle] + henicosaprenyl diphosphate [lipid particle]
   Genes: SRT1

711. cis-prenyltransferase step 17 (No2)
   0.0075075 prot_A0A1G4ML80 [cytoplasm] + pmet_r_0297 [lipid particle] => diphosphate [lipid particle] + icosaprenyl diphosphate [lipid particle]
   Genes: SRT1

712. cis-prenyltransferase step 16 (No2)
   0.0075075 prot_A0A1G4ML80 [cytoplasm] + pmet_r_0296 [lipid particle] => diphosphate [lipid particle] + nonadecaprenyl diphosphate [lipid particle]
   Genes: SRT1

713. cis-prenyltransferase step 15 (reversible) (arm)
   diphosphate + octadecaprenyl diphosphate => pmet_r_0295_REV  (lipid particle)
   Genes: RER2 or SRT1

714. cis-prenyltransferase step 15 (reversible) (No1)
   8.4175e-05 prot_A0A1G4MAD7 [cytoplasm] + pmet_r_0295_REV [lipid particle] => heptadecaprenyl diphosphate [lipid particle] + isopentenyl diphosphate [lipid particle]
   Genes: RER2

715. cis-prenyltransferase step 14 (reversible) (arm)
   diphosphate + heptadecaprenyl diphosphate => pmet_r_0294_REV  (lipid particle)
   Genes: RER2 or SRT1

716. cis-prenyltransferase step 14 (reversible) (No1)
   8.4175e-05 prot_A0A1G4MAD7 [cytoplasm] + pmet_r_0294_REV [lipid particle] => hexadecaprenyl diphosphate [lipid particle] + isopentenyl diphosphate [lipid particle]
   Genes: RER2

717. cis-prenyltransferase step 14 (reversible) (No2)
   8.4175e-05 prot_A0A1G4ML80 [cytoplasm] + pmet_r_0294_REV [lipid particle] => hexadecaprenyl diphosphate [lipid particle] + isopentenyl diphosphate [lipid particle]
   Genes: SRT1

718. cis-prenyltransferase step 15 (reversible) (No2)
   8.4175e-05 prot_A0A1G4ML80 [cytoplasm] + pmet_r_0295_REV [lipid particle] => heptadecaprenyl diphosphate [lipid particle] + isopentenyl diphosphate [lipid particle]
   Genes: SRT1

719. cis-prenyltransferase step 15 (No2)
   0.0075075 prot_A0A1G4ML80 [cytoplasm] + pmet_r_0295 [lipid particle] => diphosphate [lipid particle] + octadecaprenyl diphosphate [lipid particle]
   Genes: SRT1

720. cis-prenyltransferase step 14 (No2)
   0.0075075 prot_A0A1G4ML80 [cytoplasm] + pmet_r_0294 [lipid particle] => diphosphate [lipid particle] + heptadecaprenyl diphosphate [lipid particle]
   Genes: SRT1

721. cis-prenyltransferase step 13 (No2)
   0.0075075 prot_A0A1G4ML80 [cytoplasm] + pmet_r_0293 [lipid particle] => diphosphate [lipid particle] + hexadecaprenyl diphosphate [lipid particle]
   Genes: SRT1

722. cis-prenyltransferase step 12 (No2)
   0.0075075 prot_A0A1G4ML80 [cytoplasm] + pmet_r_0292 [lipid particle] => diphosphate [lipid particle] + pentadecaprenyl diphosphate [lipid particle]
   Genes: SRT1

723. cis-prenyltransferase step 11 (No2)
   0.0075075 prot_A0A1G4ML80 [cytoplasm] + pmet_r_0291 [lipid particle] => diphosphate [lipid particle] + tetradecaprenyl diphosphate [lipid particle]
   Genes: SRT1

724. cis-prenyltransferase step 10 (No2)
   0.0075075 prot_A0A1G4ML80 [cytoplasm] + pmet_r_0290 [lipid particle] => diphosphate [lipid particle] + tridecaprenyl diphosphate [lipid particle]
   Genes: SRT1

725. cis-prenyltransferase step 09 (No2)
   0.0075075 prot_A0A1G4ML80 [cytoplasm] + pmet_r_0289 [lipid particle] => diphosphate [lipid particle] + dodecaprenyl diphosphate [lipid particle]
   Genes: SRT1

726. cis-prenyltransferase step 08 (No2)
   0.0075075 prot_A0A1G4ML80 [cytoplasm] + pmet_r_0288 [lipid particle] => diphosphate [lipid particle] + undecaprenyl diphosphate [lipid particle]
   Genes: SRT1

727. cis-prenyltransferase step 07 (No2)
   0.0075075 prot_A0A1G4ML80 [cytoplasm] + pmet_r_0287 [lipid particle] => decaprenyl diphosphate [lipid particle] + diphosphate [lipid particle]
   Genes: SRT1

728. cis-prenyltransferase step 06 (No2)
   0.0075075 prot_A0A1G4ML80 [cytoplasm] + pmet_r_0286 [lipid particle] => diphosphate [lipid particle] + nonaprenyl diphosphate [lipid particle]
   Genes: SRT1

729. cis-prenyltransferase step 05 (No2)
   0.0075075 prot_A0A1G4ML80 [cytoplasm] + pmet_r_0285 [lipid particle] => diphosphate [lipid particle] + octaprenyl diphosphate [lipid particle]
   Genes: SRT1

730. cis-prenyltransferase step 04 (No2)
   0.0075075 prot_A0A1G4ML80 [cytoplasm] + pmet_r_0284 [lipid particle] => diphosphate [lipid particle] + heptaprenyl diphosphate [lipid particle]
   Genes: SRT1

731. cis-prenyltransferase step 03 (No2)
   0.0075075 prot_A0A1G4ML80 [cytoplasm] + pmet_r_0283 [lipid particle] => diphosphate [lipid particle] + hexaprenyl diphosphate [lipid particle]
   Genes: SRT1

732. cis-prenyltransferase step 02 (No2)
   0.00081699 prot_A0A1G4ML80 [cytoplasm] + pmet_r_0282 [lipid particle] => diphosphate [lipid particle] + pentaprenyl diphosphate [lipid particle]
   Genes: SRT1

733. cis-prenyltransferase step 01 (No2)
   pmet_r_0281 [lipid particle] + 8.4175e-05 prot_A0A1G4ML80 [cytoplasm] => diphosphate [lipid particle] + geranylgeranyl diphosphate [lipid particle]
   Genes: SRT1

734. glycerol-3-phosphate dehydrogenase (fad) (No1)
   FAD [mitochondrion] + glycerol 3-phosphate [mitochondrion] + 8.3417e-06 prot_A0A1G4ME92 [cytoplasm] => dihydroxyacetone phosphate [mitochondrion] + FADH2 [mitochondrion]
   Genes: GUT2

735. glycerol-3-phosphate dehydrogenase (NAD) (No1)
   dihydroxyacetone phosphate [mitochondrion] + H+ [mitochondrion] + NADH [mitochondrion] + 7.1225e-07 prot_A0A1G4MHJ2 [cytoplasm] => glycerol 3-phosphate [mitochondrion] + NAD [mitochondrion]
   Genes: GPD2

736. itaconate-CoA ligase (ADP-forming) (No1)
   ATP [mitochondrion] + CoA [mitochondrion] + itaconate [mitochondrion] + 4.7241e-06 prot_A0A1G4MG36 [cytoplasm] + 4.7241e-06 prot_A0A1G4MJ41 [cytoplasm] => ADP [mitochondrion] + itaconyl-CoA [mitochondrion] + phosphate [mitochondrion]
   Genes: LSC2 and LSC1

737. itaconate-CoA ligase (ADP-forming) (reversible) (No1)
   ADP [mitochondrion] + itaconyl-CoA [mitochondrion] + phosphate [mitochondrion] + 1.2626e-05 prot_A0A1G4MG36 [cytoplasm] + 1.2626e-05 prot_A0A1G4MJ41 [cytoplasm] => ATP [mitochondrion] + CoA [mitochondrion] + itaconate [mitochondrion]
   Genes: LSC2 and LSC1

738. nucleoside diphosphate kinase (No1)
   ATP + dIDP + 1.0522e-06 prot_A0A1G4MJ57 => ADP + dITP  (cytoplasm)
   Genes: YNK1

739. nucleoside diphosphate kinase (reversible) (No1)
   ADP + dITP + 2.0886e-05 prot_A0A1G4MJ57 => ATP + dIDP  (cytoplasm)
   Genes: YNK1

740. nucleoside diphosphate kinase (No1)
   ATP + dUDP + 1.0522e-06 prot_A0A1G4MJ57 => ADP + dUTP  (cytoplasm)
   Genes: YNK1

741. nucleoside diphosphate kinase (reversible) (No1)
   ADP + dUTP + 2.0886e-05 prot_A0A1G4MJ57 => ATP + dUDP  (cytoplasm)
   Genes: YNK1

742. guanosine phosphorylase (No1)
   guanosine [mitochondrion] + phosphate [mitochondrion] + 4.7081e-06 prot_A0A1G4M7T2 [cytoplasm] => alpha-D-ribose 1-phosphate(2-) [mitochondrion] + guanine [mitochondrion]
   Genes: PNP1

743. guanosine phosphorylase (reversible) (No1)
   alpha-D-ribose 1-phosphate(2-) [mitochondrion] + guanine [mitochondrion] + 1.7581e-06 prot_A0A1G4M7T2 [cytoplasm] => guanosine [mitochondrion] + phosphate [mitochondrion]
   Genes: PNP1

744. B-hydroxyacyl-CoA dehydratase (trans-tetradec-2-enoyl-CoA) (No1)
   (S)-3-hydroxytetradecanoyl-CoA [endoplasmic reticulum membrane] + 1.382e-10 prot_A0A1G4MA97 [cytoplasm] => H2O [endoplasmic reticulum membrane] + trans-tetradec-2-enoyl-CoA [endoplasmic reticulum membrane]
   Genes: PHS1

745. B-hydroxyacyl-CoA dehydratase (trans-tetradec-2-enoyl-CoA) (reversible) (No1)
   H2O [endoplasmic reticulum membrane] + trans-tetradec-2-enoyl-CoA [endoplasmic reticulum membrane] + 1.382e-10 prot_A0A1G4MA97 [cytoplasm] => (S)-3-hydroxytetradecanoyl-CoA [endoplasmic reticulum membrane]
   Genes: PHS1

746. B-hydroxyacyl-CoA dehydratase (trans-hexadec-2-enoyl-CoA) (No1)
   (S)-3-hydroxypalmitoyl-CoA [endoplasmic reticulum membrane] + 1.382e-10 prot_A0A1G4MA97 [cytoplasm] => H2O [endoplasmic reticulum membrane] + trans-hexadec-2-enoyl-CoA [endoplasmic reticulum membrane]
   Genes: PHS1

747. B-hydroxyacyl-CoA dehydratase (trans-hexadec-2-enoyl-CoA) (reversible) (No1)
   H2O [endoplasmic reticulum membrane] + trans-hexadec-2-enoyl-CoA [endoplasmic reticulum membrane] + 1.382e-10 prot_A0A1G4MA97 [cytoplasm] => (S)-3-hydroxypalmitoyl-CoA [endoplasmic reticulum membrane]
   Genes: PHS1

748. B-hydroxyacyl-CoA dehydratase (trans-octadec-2-enoyl-CoA) (No1)
   3-hydroxyoctadecanoyl-CoA [endoplasmic reticulum membrane] + 1.382e-10 prot_A0A1G4MA97 [cytoplasm] => H2O [endoplasmic reticulum membrane] + trans-octadec-2-enoyl-CoA [endoplasmic reticulum membrane]
   Genes: PHS1

749. B-hydroxyacyl-CoA dehydratase (trans-octadec-2-enoyl-CoA) (reversible) (No1)
   H2O [endoplasmic reticulum membrane] + trans-octadec-2-enoyl-CoA [endoplasmic reticulum membrane] + 1.382e-10 prot_A0A1G4MA97 [cytoplasm] => 3-hydroxyoctadecanoyl-CoA [endoplasmic reticulum membrane]
   Genes: PHS1

750. B-hydroxyacyl-CoA dehydratase (trans-icos-2-enoyl-CoA) (No1)
   3-hydroxyicosanoyl-CoA [endoplasmic reticulum membrane] + 1.382e-10 prot_A0A1G4MA97 [cytoplasm] => H2O [endoplasmic reticulum membrane] + trans-icos-2-enoyl-CoA [endoplasmic reticulum membrane]
   Genes: PHS1

751. B-hydroxyacyl-CoA dehydratase (trans-icos-2-enoyl-CoA) (reversible) (No1)
   H2O [endoplasmic reticulum membrane] + trans-icos-2-enoyl-CoA [endoplasmic reticulum membrane] + 1.382e-10 prot_A0A1G4MA97 [cytoplasm] => 3-hydroxyicosanoyl-CoA [endoplasmic reticulum membrane]
   Genes: PHS1

752. B-hydroxyacyl-CoA dehydratase (trans-docos-2-enoyl-CoA) (No1)
   3-hydroxydocosanoyl-CoA [endoplasmic reticulum membrane] + 1.382e-10 prot_A0A1G4MA97 [cytoplasm] => H2O [endoplasmic reticulum membrane] + trans-docos-2-enoyl-CoA [endoplasmic reticulum membrane]
   Genes: PHS1

753. B-hydroxyacyl-CoA dehydratase (trans-docos-2-enoyl-CoA) (reversible) (No1)
   H2O [endoplasmic reticulum membrane] + trans-docos-2-enoyl-CoA [endoplasmic reticulum membrane] + 1.382e-10 prot_A0A1G4MA97 [cytoplasm] => 3-hydroxydocosanoyl-CoA [endoplasmic reticulum membrane]
   Genes: PHS1

754. B-hydroxyacyl-CoA dehydratase (trans-tetracos-2-enoyl-CoA) (No1)
   3-hydroxytetracosanoyl-CoA [endoplasmic reticulum membrane] + 1.382e-10 prot_A0A1G4MA97 [cytoplasm] => H2O [endoplasmic reticulum membrane] + trans-tetracos-2-enoyl-CoA [endoplasmic reticulum membrane]
   Genes: PHS1

755. B-hydroxyacyl-CoA dehydratase (trans-tetracos-2-enoyl-CoA) (reversible) (No1)
   H2O [endoplasmic reticulum membrane] + trans-tetracos-2-enoyl-CoA [endoplasmic reticulum membrane] + 1.382e-10 prot_A0A1G4MA97 [cytoplasm] => 3-hydroxytetracosanoyl-CoA [endoplasmic reticulum membrane]
   Genes: PHS1

756. B-hydroxyacyl-CoA dehydratase (trans-hexacos-2-enoyl-CoA) (No1)
   (S)-3-hydroxyhexacosanoyl-CoA [endoplasmic reticulum membrane] + 1.382e-10 prot_A0A1G4MA97 [cytoplasm] => H2O [endoplasmic reticulum membrane] + trans-hexacos-2-enoyl-CoA [endoplasmic reticulum membrane]
   Genes: PHS1

757. B-hydroxyacyl-CoA dehydratase (trans-hexacos-2-enoyl-CoA) (reversible) (No1)
   H2O [endoplasmic reticulum membrane] + trans-hexacos-2-enoyl-CoA [endoplasmic reticulum membrane] + 1.382e-10 prot_A0A1G4MA97 [cytoplasm] => (S)-3-hydroxyhexacosanoyl-CoA [endoplasmic reticulum membrane]
   Genes: PHS1

758. CDP-diacylglycerol synthase (1-16:0, 2-16:1), mitochondrial membrane (No1)
   phosphatidate (1-16:0, 2-16:1) [mitochondrial membrane] + CTP [mitochondrial membrane] + H+ [mitochondrial membrane] + 3.1141e-05 prot_A0A1G4MCN9 [cytoplasm] => diphosphate [mitochondrial membrane] + CDP-diacylglycerol (1-16:0, 2-16:1) [mitochondrial membrane]
   Genes: CDS1

759. CDP-diacylglycerol synthase (1-16:0, 2-16:1), mitochondrial membrane (reversible) (No1)
   diphosphate [mitochondrial membrane] + CDP-diacylglycerol (1-16:0, 2-16:1) [mitochondrial membrane] + 3.1141e-05 prot_A0A1G4MCN9 [cytoplasm] => phosphatidate (1-16:0, 2-16:1) [mitochondrial membrane] + CTP [mitochondrial membrane] + H+ [mitochondrial membrane]
   Genes: CDS1

760. CDP-diacylglycerol synthase (1-16:1, 2-16:1), mitochondrial membrane (No1)
   CTP [mitochondrial membrane] + H+ [mitochondrial membrane] + phosphatidate (1-16:1, 2-16:1) [mitochondrial membrane] + 3.1141e-05 prot_A0A1G4MCN9 [cytoplasm] => diphosphate [mitochondrial membrane] + CDP-diacylglycerol (1-16:1, 2-16:1) [mitochondrial membrane]
   Genes: CDS1

761. CDP-diacylglycerol synthase (1-16:1, 2-16:1), mitochondrial membrane (reversible) (No1)
   diphosphate [mitochondrial membrane] + CDP-diacylglycerol (1-16:1, 2-16:1) [mitochondrial membrane] + 3.1141e-05 prot_A0A1G4MCN9 [cytoplasm] => CTP [mitochondrial membrane] + H+ [mitochondrial membrane] + phosphatidate (1-16:1, 2-16:1) [mitochondrial membrane]
   Genes: CDS1

762. CDP-diacylglycerol synthase (1-18:0, 2-16:1), mitochondrial membrane (No1)
   CTP [mitochondrial membrane] + H+ [mitochondrial membrane] + phosphatidate (1-18:0, 2-16:1) [mitochondrial membrane] + 3.1141e-05 prot_A0A1G4MCN9 [cytoplasm] => diphosphate [mitochondrial membrane] + CDP-diacylglycerol (1-18:0, 2-16:1) [mitochondrial membrane]
   Genes: CDS1

763. CDP-diacylglycerol synthase (1-18:0, 2-16:1), mitochondrial membrane (reversible) (No1)
   diphosphate [mitochondrial membrane] + CDP-diacylglycerol (1-18:0, 2-16:1) [mitochondrial membrane] + 3.1141e-05 prot_A0A1G4MCN9 [cytoplasm] => CTP [mitochondrial membrane] + H+ [mitochondrial membrane] + phosphatidate (1-18:0, 2-16:1) [mitochondrial membrane]
   Genes: CDS1

764. CDP-diacylglycerol synthase (1-18:1, 2-16:1), mitochondrial membrane (No1)
   CTP [mitochondrial membrane] + H+ [mitochondrial membrane] + phosphatidate (1-18:1, 2-16:1) [mitochondrial membrane] + 3.1141e-05 prot_A0A1G4MCN9 [cytoplasm] => diphosphate [mitochondrial membrane] + CDP-diacylglycerol (1-18:1, 2-16:1) [mitochondrial membrane]
   Genes: CDS1

765. CDP-diacylglycerol synthase (1-18:1, 2-16:1), mitochondrial membrane (reversible) (No1)
   diphosphate [mitochondrial membrane] + CDP-diacylglycerol (1-18:1, 2-16:1) [mitochondrial membrane] + 3.1141e-05 prot_A0A1G4MCN9 [cytoplasm] => CTP [mitochondrial membrane] + H+ [mitochondrial membrane] + phosphatidate (1-18:1, 2-16:1) [mitochondrial membrane]
   Genes: CDS1

766. CDP-diacylglycerol synthase (1-16:0, 2-18:1), mitochondrial membrane (No1)
   CTP [mitochondrial membrane] + H+ [mitochondrial membrane] + phosphatidate (1-16:0, 2-18:1) [mitochondrial membrane] + 3.1141e-05 prot_A0A1G4MCN9 [cytoplasm] => diphosphate [mitochondrial membrane] + CDP-diacylglycerol (1-16:0, 2-18:1) [mitochondrial membrane]
   Genes: CDS1

767. CDP-diacylglycerol synthase (1-16:0, 2-18:1), mitochondrial membrane (reversible) (No1)
   diphosphate [mitochondrial membrane] + CDP-diacylglycerol (1-16:0, 2-18:1) [mitochondrial membrane] + 3.1141e-05 prot_A0A1G4MCN9 [cytoplasm] => CTP [mitochondrial membrane] + H+ [mitochondrial membrane] + phosphatidate (1-16:0, 2-18:1) [mitochondrial membrane]
   Genes: CDS1

768. CDP-diacylglycerol synthase (1-16:1, 2-18:1), mitochondrial membrane (No1)
   CTP [mitochondrial membrane] + H+ [mitochondrial membrane] + phosphatidate (1-16:1, 2-18:1) [mitochondrial membrane] + 3.1141e-05 prot_A0A1G4MCN9 [cytoplasm] => diphosphate [mitochondrial membrane] + CDP-diacylglycerol (1-16:1, 2-18:1) [mitochondrial membrane]
   Genes: CDS1

769. CDP-diacylglycerol synthase (1-16:1, 2-18:1), mitochondrial membrane (reversible) (No1)
   diphosphate [mitochondrial membrane] + CDP-diacylglycerol (1-16:1, 2-18:1) [mitochondrial membrane] + 3.1141e-05 prot_A0A1G4MCN9 [cytoplasm] => CTP [mitochondrial membrane] + H+ [mitochondrial membrane] + phosphatidate (1-16:1, 2-18:1) [mitochondrial membrane]
   Genes: CDS1

Subsystem: Biosynthesis of secondary metabolites